L-arginine degradation via ADI pathway in Peptoniphilus duerdenii ATCC BAA-1640

Class: Amino-acid degradation. Proteins placed by automatic annotation (unreviewed entries).

Sub-pathway: carbamoyl phosphate from L-arginine
Step 1 of 2: arginine deiminase (EC 3.5.3.6). Genes: arcA (HMPREF9225_1107, E0NLM7)
  L-arginine + H2O = L-citrulline + NH4(+) [RHEA:19597]
